Protoheme biosynthesis in Deferribacter desulfuricans SSM1

Class: Porphyrin-containing compound metabolism. Proteins placed by automatic annotation (unreviewed entries).

Sub-pathway: protoheme from protoporphyrin-IX
Step 1 of 1: protoporphyrin ferrochelatase (EC 4.98.1.1); coproporphyrin ferrochelatase (EC 4.99.1.9). Genes: hemH (DEFDS_0319, D3PB47)
  heme b + 2 H(+) = protoporphyrin IX + Fe(2+) [RHEA:22584]
  Fe-coproporphyrin III + 2 H(+) = coproporphyrin III + Fe(2+) [RHEA:49572]

Not placed at a step:
Member: coproporphyrinogen III oxidase (coproporphyrin-forming) (EC 1.3.3.15). Genes: hemG (DEFDS_1356, D3PDZ4)
  coproporphyrinogen III + 3 O2 = coproporphyrin III + 3 H2O2 [RHEA:43436]
